One subsystem of Gut microbiome atlas model msp_0641, a genome-scale metabolic model of unclassified Ruminococcaceae (metagenomic species pangenome msp_0641): 3 reactions.
The model file names no subsystems; reactions are grouped by the subsystem or pathway that their identifiers have in BiGG, VMH, KEGG or MetaCyc, so a group may be only a fragment of its pathway.

1. 4-Hydroxybenzoate carboxy-lyase, EC 4.1.1.61
   H+ + 4-Hydroxybenzoate -> CO2 + Phenol  (cytosol)

2. 4-Nitrophenyl phosphate phosphohydrolase, EC 3.1.3.1, 3.1.3.2, 3.1.3.41
   H2O + 4-Nitrophenyl phosphate -> Phosphate + H+ + PNP  (cytosol)

3. Nitrile aminohydrolase, EC 3.5.5.1
   2 H2O + Cyanobenzene <-> NH3 + Benzoate  (cytosol)

Subsystem: Aminobenzoate degradation